Organism: Stieleria bergensis. Proteins placed by automatic annotation (unreviewed entries).

Sub-pathway: L-glutamate 5-semialdehyde from L-glutamate
Step 1 of 2: glutamate 5-kinase (EC 2.7.2.11). Genes: proB (SV7mr_38770, A0A517SZ32)
  L-glutamate + ATP = L-glutamyl 5-phosphate + ADP [RHEA:14877]
Step 2 of 2: glutamate-5-semialdehyde dehydrogenase (EC 1.2.1.41). Genes: proA (SV7mr_44930, A0A517T0R8)
  L-glutamate 5-semialdehyde + phosphate + NADP(+) = L-glutamyl 5-phosphate + NADPH + H(+) [RHEA:19541]

Sub-pathway: L-proline from L-glutamate 5-semialdehyde
Step 1 of 1: pyrroline-5-carboxylate reductase (EC 1.5.1.2). Genes: proC (SV7mr_01120, A0A517SND1)
  L-proline + NADP(+) = (S)-1-pyrroline-5-carboxylate + NADPH + 2 H(+) [RHEA:14109]
  L-proline + NAD(+) = (S)-1-pyrroline-5-carboxylate + NADH + 2 H(+) [RHEA:14105]

Pathway: L-proline biosynthesis (amino-acid biosynthesis) in Stieleria bergensis.
